NAD(+) biosynthesis in Aspergillus heteromorphus CBS 117.55

Class: Cofactor biosynthesis. Proteins placed by automatic annotation (unreviewed entries).

Sub-pathway: NAD(+) from nicotinamide D-ribonucleotide
Step 1 of 1: nicotinamide-nucleotide adenylyltransferase (EC 2.7.7.1). Genes: BO70DRAFT_360992 (A0A317WLH5)
  beta-nicotinamide D-ribonucleotide + ATP + H(+) = diphosphate + NAD(+) [RHEA:21360]

Sub-pathway: nicotinate D-ribonucleotide from nicotinate
Step 1 of 1: nicotinate phosphoribosyltransferase (EC 6.3.4.21). Genes: BO70DRAFT_288142 (A0A317WKC7)
  5-phospho-alpha-D-ribose 1-diphosphate + nicotinate + ATP + H2O = nicotinate beta-D-ribonucleotide + ADP + phosphate + diphosphate [RHEA:36163]

Sub-pathway: quinolinate from L-kynurenine
Step 2 of 3: kynureninase (EC 3.7.1.3). Genes: BNA5 (BO70DRAFT_431444, A0A317VKE5), BNA5 (BO70DRAFT_360400, A0A317WRK0)
  L-kynurenine + H2O = anthranilate + L-alanine + H(+) [RHEA:16813]
  3-hydroxy-L-kynurenine + H2O = 3-hydroxyanthranilate + L-alanine + H(+) [RHEA:25143]
Step 3 of 3: 3-hydroxyanthranilate 3,4-dioxygenase (EC 1.13.11.6). Genes: BNA1 (BO70DRAFT_359618, A0A317WTB5)
  3-hydroxyanthranilate + O2 = (2Z,4Z)-2-amino-3-carboxymuconate 6-semialdehyde [RHEA:17953]

Sub-pathway: nicotinate D-ribonucleotide from quinolinate
Step 1 of 1: nicotinate-nucleotide diphosphorylase (carboxylating) (EC 2.4.2.19). Genes: BO70DRAFT_390488 (A0A317UZS9)
  nicotinate beta-D-ribonucleotide + CO2 + diphosphate = quinolinate + 5-phospho-alpha-D-ribose 1-diphosphate + 2 H(+) [RHEA:12733]

Sub-pathway: deamido-NAD(+) from nicotinate D-ribonucleotide
Step 1 of 1: nicotinate-nucleotide adenylyltransferase (EC 2.7.7.18); nicotinamide-nucleotide adenylyltransferase (EC 2.7.7.1). Genes: BO70DRAFT_302425 (A0A317UV17)
  nicotinate beta-D-ribonucleotide + ATP + H(+) = deamido-NAD(+) + diphosphate [RHEA:22860]
  beta-nicotinamide D-ribonucleotide + ATP + H(+) = diphosphate + NAD(+) [RHEA:21360]

Sub-pathway: NAD(+) from deamido-NAD(+) (L-Gln route)
Step 1 of 1: NAD(+) synthase (glutamine-hydrolyzing) (EC 6.3.5.1). Genes: BO70DRAFT_51945 (A0A317W661)
  deamido-NAD(+) + L-glutamine + ATP + H2O = L-glutamate + AMP + diphosphate + NAD(+) + H(+) [RHEA:24384]
